EMBL GEMs Alkalispirochaeta americana ASpG1: Threonine and Lysine Metabolism
Organism: Alkalispirochaeta americana ASpG1
9 reactions and 10 genes.
The model file names no subsystems; reactions are grouped by the subsystem or pathway that their identifiers have in BiGG, VMH, KEGG or MetaCyc, so a group may be only a fragment of its pathway.

reaction | equation | compartment | EC | gene rule | PMID
ASPK: Aspartate kinase | L-Aspartate + ATP <=> 4-Phospho-L-aspartate + ADP | cytosol | 2.7.2.4 | WP_076488540.1 or WP_076489261.1 | -
ATHRDHr: L-allo-threonine dehydrogenase | L-Allo-threonine + Nicotinamide adenine dinucleotide phosphate <=> L-2-Amino-3-oxobutanoate + H+ + Nicotinamide adenine dinucleotide phosphate - reduced | cytosol | 1.1.1.381 | WP_094336455.1 | -
DAPE: Diaminopimelate epimerase | LL-2,6-Diaminoheptanedioate <=> Meso-2,6-Diaminoheptanedioate | cytosol | 5.1.1.7 | - | -
DAPDC: Diaminopimelate decarboxylase | Meso-2,6-Diaminoheptanedioate + H+ => CO2 + L-Lysine | cytosol | 4.1.1.20 | WP_076488569.1 | -
HSDy: Homoserine dehydrogenase (NADPH) | L-Homoserine + Nicotinamide adenine dinucleotide phosphate <=> L-Aspartate 4-semialdehyde + H+ + Nicotinamide adenine dinucleotide phosphate - reduced | cytosol | 1.1.1.3 | WP_076488540.1 or WP_083943765.1 | -
DHDPS: Dihydrodipicolinate synthase | L-Aspartate 4-semialdehyde + Pyruvate => 2,3-Dihydrodipicolinate + H+ + 2 H2O | cytosol | - | WP_076489228.1 or WP_076489710.1 | -
DHDPRy: Dihydrodipicolinate reductase (NADPH) | 2,3-Dihydrodipicolinate + H+ + Nicotinamide adenine dinucleotide phosphate - reduced => Nicotinamide adenine dinucleotide phosphate + 2,3,4,5-Tetrahydrodipicolinate | cytosol | 1.3.1.26 | WP_076489711.1 | -
SDPTA: Succinyldiaminopimelate transaminase | 2-Oxoglutarate + N-Succinyl-LL-2,6-diaminoheptanedioate <=> L-Glutamate + N-Succinyl-2-L-amino-6-oxoheptanedioate | cytosol | 2.6.1.17 | WP_076489337.1 | -
THRS: Threonine synthase | H2O + O-Phospho-L-homoserine => Phosphate + L-Threonine | cytosol | 4.2.3.1 | WP_076488541.1 | -